Fatty Acid Metabolism in Geofilum rubicundum JCM 15548
Subsystem of EMBL GEMs Geofilum rubicundum JCM 15548, a genome-scale metabolic model of Geofilum rubicundum JCM 15548. It holds 5 reactions.
The model file names no subsystems; reactions are grouped by the subsystem or pathway that their identifiers have in BiGG, VMH, KEGG or MetaCyc, so a group may be only a fragment of its pathway.

- ATP + 9 CoA + 7 FAD + 8 H2O + 8 NAD+ + Octadecenoate (n-C18:1) => 9 Acetyl-CoA + AMP + 7 FADH2 + 8 H+ + 8 NADH + Diphosphate in the cytosol. FAO10, no gene assigned.
- ATP + 8 CoA + 6 FAD + 7 H2O + Hexadecenoate (n-C16:1) + 7 NAD+ => 8 Acetyl-CoA + AMP + 6 FADH2 + 7 H+ + 7 NADH + Diphosphate in the cytosol. FAO11, no gene assigned.
- H2O + Phosphatidylethanolamine (dihexadecanoyl, n-C16:0) => 2-Acyl-sn-glycero-3-phosphoethanolamine (n-C16:0) + H+ + Hexadecanoate (n-C16:0) in the cytosol. PLIPA1E160 (EC 3.1.1.32), no gene assigned.
- H2O + Phosphatidylethanolamine (dioctadecanoyl, n-C18:0) => 2-Acyl-sn-glycero-3-phosphoethanolamine (n-C18:0) + H+ + Octadecanoate (n-C18:0) in the cytosol. PLIPA1E180 (EC 3.1.1.32), no gene assigned.
- ATP + 9 CoA + 8 FAD + 8 H2O + 8 NAD+ + Octadecanoate (n-C18:0) => 9 Acetyl-CoA + AMP + 8 FADH2 + 8 H+ + 8 NADH + Diphosphate in the cytosol. Fatty acid oxidation (octadecanoate), no gene assigned.